# Bacterial secretion system - Dermatobacter hominis
KEGG pathway dhi03070
Organism: Dermatobacter hominis (Prokaryotes > Bacteria > Actinomycetota > Dermatobacter)
Derived from the reference map by orthology, which does not show that the pathway is active here.
Only part of this genome's gene assignments is listed here.
Class: Environmental Information Processing > Membrane transport

Gram-negative bacteria secrete a wide range of proteins whose functions include biogenesis of organelles, such as pilli and flagella, nutrient acquisition, virulence, and efflux of drugs and other toxins. Six distinct secretion systems have been shown to mediate protein export through the inner and outer membranes of Gram-negative bacteria. These pathways are highly conserved throughout the Gram-negative bacterial species. In Gram-positive bacteria, secreted proteins are commonly translocated across the single membrane by the Sec pathway or the two-arginine (Tat) pathway.

Genes:
- secD (LH044_01185): preprotein translocase subunit SecD [K03072]
- secE (LH044_11110): preprotein translocase subunit SecE [K03073]
- secF (LH044_01190): preprotein translocase subunit SecF [K03074]
- secG (LH044_04190): preprotein translocase subunit SecG [K03075]
- secY (LH044_10930): preprotein translocase subunit SecY [K03076]
- ffh (LH044_04930): signal recognition particle protein [K03106; EC 3.6.5.4]
- ftsY (LH044_04965): fused signal recognition particle receptor [K03110]
- tatC (LH044_02330): sec-independent protein translocase protein TatC [K03118]
- yajC (LH044_01180): preprotein translocase subunit YajC [K03210]
- LH044_13485: YidC/Oxa1 family membrane protein insertase [K03217]
